MapMan bin: Cellular respiration > glycolysis > cytosolic glycolysis > phosphofructokinase activities
Species: Chenopodium quinoa
Database: MapMan bin assignment (MapMan store resource 546)
Identifier: 2.1.1.1
Parent bin: Cellular respiration > glycolysis > cytosolic glycolysis
Child terms with annotated genes: Cellular respiration > glycolysis > cytosolic glycolysis > phosphofructokinase activities > ATP-dependent phosphofructokinase (6); Cellular respiration > glycolysis > cytosolic glycolysis > phosphofructokinase activities > pyrophosphate-dependent phosphofructokinase (4)

Cellular respiration > glycolysis > cytosolic glycolysis > phosphofructokinase activities > ATP-dependent phosphofructokinase (6):
- aur62009218-ra
- aur62021361-ra
- aur62022238-ra
- aur62031952-ra
- aur62033274-ra
- aur62040217-ra

Cellular respiration > glycolysis > cytosolic glycolysis > phosphofructokinase activities > pyrophosphate-dependent phosphofructokinase (4):
aur62043319-ra, aur62012760-ra, aur62021897-ra, aur62035185-ra
